Pathway: Aminoacyl-tRNA biosynthesis - Candidatus Korarchaeum cryptofilum
KEGG pathway kcr00970
Organism: Candidatus Korarchaeum cryptofilum (Prokaryotes > Archaea > Thermoproteota > Korarchaeum)
Genes are placed on KEGG's reference pathway by orthology. The organism may not use every step.
Only part of this genome's gene assignments is listed here.
Class: Genetic Information Processing > Translation

Reactions:
L-Tyrosine => L-Tyrosyl-tRNA(Tyr). ATP + L-Tyrosine + tRNA(Tyr) <=> AMP + Diphosphate + L-Tyrosyl-tRNA(Tyr) (R02918, EC 6.1.1.1). Catalysed by tyrosyl-tRNA synthetase: Kcr_1348.
L-Alanine => L-Alanyl-tRNA. ATP + L-Alanine + tRNA(Ala) <=> AMP + Diphosphate + L-Alanyl-tRNA (R03038, EC 6.1.1.7). Catalysed by alanyl-tRNA synthetase: Kcr_0729, Kcr_0960, Kcr_1545.
L-Arginine => L-Arginyl-tRNA(Arg). ATP + L-Arginine + tRNA(Arg) <=> AMP + Diphosphate + L-Arginyl-tRNA(Arg) (R03646, EC 6.1.1.19). Catalysed by arginyl-tRNA synthetase: Kcr_0213.
L-Aspartate => L-Aspartyl-tRNA(Asn). ATP + L-Aspartate + tRNA(Asn) <=> AMP + Diphosphate + L-Aspartyl-tRNA(Asn) (R03647, EC 6.1.1.23). Catalysed by nondiscriminating aspartyl-tRNA synthetase: Kcr_1200.
L-Asparagine => L-Asparaginyl-tRNA(Asn). ATP + L-Asparagine + tRNA(Asn) <=> AMP + Diphosphate + L-Asparaginyl-tRNA(Asn) (R03648, EC 6.1.1.22). Catalysed by asparaginyl-tRNA synthetase: Kcr_0166, Kcr_1285.
L-Cysteine => L-Cysteinyl-tRNA(Cys). ATP + L-Cysteine + tRNA(Cys) <=> AMP + Diphosphate + L-Cysteinyl-tRNA(Cys) (R03650, EC 6.1.1.16). Catalysed by cysteinyl-tRNA synthetase: Kcr_0947; cysteinyl-tRNA synthetase, unknown class: Kcr_0608.
Glutaminyl-tRNA => L-Glutamyl-tRNA(Gln). Glutaminyl-tRNA + L-Glutamate + Orthophosphate + ADP <=> L-Glutamyl-tRNA(Gln) + L-Glutamine + ATP + H2O (R03905, EC 6.3.5.7). Catalysed by glutamyl-tRNA(Gln) amidotransferase subunit E: Kcr_1179; glutamyl-tRNA(Gln) amidotransferase subunit D: Kcr_1178.
Glycine => Glycyl-tRNA(Gly). ATP + Glycine + tRNA(Gly) <=> AMP + Diphosphate + Glycyl-tRNA(Gly) (R03654, EC 6.1.1.14). Catalysed by glycyl-tRNA synthetase: Kcr_1236.
L-Histidine => L-Histidyl-tRNA(His). ATP + L-Histidine + tRNA(His) <=> AMP + Diphosphate + L-Histidyl-tRNA(His) (R03655, EC 6.1.1.21). Catalysed by histidyl-tRNA synthetase: Kcr_1247.
L-Isoleucine => L-Isoleucyl-tRNA(Ile). ATP + L-Isoleucine + tRNA(Ile) <=> AMP + Diphosphate + L-Isoleucyl-tRNA(Ile) (R03656, EC 6.1.1.5). Catalysed by isoleucyl-tRNA synthetase: Kcr_1199.
L-Leucine => L-Leucyl-tRNA. ATP + L-Leucine + tRNA(Leu) <=> AMP + Diphosphate + L-Leucyl-tRNA (R03657, EC 6.1.1.4). Catalysed by leucyl-tRNA synthetase: Kcr_0231.
L-Lysine => L-Lysyl-tRNA. ATP + L-Lysine + tRNA(Lys) <=> AMP + Diphosphate + L-Lysyl-tRNA (R03658, EC 6.1.1.6). Catalysed by lysyl-tRNA synthetase, class I: Kcr_1312.
L-Methionine => L-Methionyl-tRNA. ATP + L-Methionine + tRNA(Met) <=> AMP + Diphosphate + L-Methionyl-tRNA (R03659, EC 6.1.1.10). Catalysed by methionyl-tRNA synthetase: Kcr_0066.
L-Phenylalanine => L-Phenylalanyl-tRNA(Phe). ATP + L-Phenylalanine + tRNA(Phe) <=> AMP + Diphosphate + L-Phenylalanyl-tRNA(Phe) (R03660, EC 6.1.1.20). Catalysed by phenylalanyl-tRNA synthetase alpha chain: Kcr_1603; phenylalanyl-tRNA synthetase beta chain: Kcr_1604.
L-Proline => L-Prolyl-tRNA(Pro). ATP + L-Proline + tRNA(Pro) <=> AMP + Diphosphate + L-Prolyl-tRNA(Pro) (R03661, EC 6.1.1.15). Catalysed by prolyl-tRNA synthetase: Kcr_1195.
L-Threonine => L-Threonyl-tRNA(Thr). ATP + L-Threonine + tRNA(Thr) <=> AMP + Diphosphate + L-Threonyl-tRNA(Thr) (R03663, EC 6.1.1.3). Catalysed by threonyl-tRNA synthetase: Kcr_0938.
L-Tryptophan => L-Tryptophanyl-tRNA(Trp). ATP + L-Tryptophan + tRNA(Trp) <=> AMP + Diphosphate + L-Tryptophanyl-tRNA(Trp) (R03664, EC 6.1.1.2). Catalysed by tryptophanyl-tRNA synthetase: Kcr_0303, Kcr_0378.
L-Valine => L-Valyl-tRNA(Val). ATP + L-Valine + tRNA(Val) <=> AMP + Diphosphate + L-Valyl-tRNA(Val) (R03665, EC 6.1.1.9). Catalysed by valyl-tRNA synthetase: Kcr_1389.
L-Aspartate => L-Aspartyl-tRNA(Asp). tRNA(Asp) + L-Aspartate + ATP <=> L-Aspartyl-tRNA(Asp) + Diphosphate + AMP (R05577, EC 6.1.1.23). Catalysed by nondiscriminating aspartyl-tRNA synthetase: Kcr_1200.
L-Glutamate => L-Glutamyl-tRNA(Glu). tRNA(Glu) + L-Glutamate + ATP <=> L-Glutamyl-tRNA(Glu) + Diphosphate + AMP (R05578, EC 6.1.1.17). Catalysed by glutamyl-tRNA synthetase: Kcr_1075.

Other genes on the map:
Kcr_R0010: tRNA Asn [K14220]
Kcr_R0004: tRNA Asp [K14221]
Kcr_R0023: tRNA Cys [K14222]
Kcr_R0026: tRNA His [K14226]
Kcr_R0021: tRNA Ile [K14227]
Kcr_R0035: tRNA Phe [K14231]
Kcr_R0011: tRNA Tyr [K14236]
